Organism: Achromobacter spanius. Proteins placed by automatic annotation (unreviewed entries).

Sub-pathway: 7,8-dihydroneopterin triphosphate from GTP
Step 1 of 1: GTP cyclohydrolase I (EC 3.5.4.16). Genes: folE2 (CLM73_07840, A0A2S0I4V4), folE (CLM73_11905, A0A2S0I6U7), folE2 (CLM73_23450, A0A2S0ICP8)
  GTP + H2O = 7,8-dihydroneopterin 3'-triphosphate + formate + H(+) [RHEA:17473]

Pathway: 7,8-dihydroneopterin triphosphate biosynthesis (cofactor biosynthesis) in Achromobacter spanius.
